Organism: Medicago truncatula
Source: MapMan bin assignment (PLAZA 5.0)

Genes assigned to this bin (14):
Medtr1g011610, Medtr1g050340, Medtr2g014020, Medtr3g107910, Medtr4g088620, Medtr4g088625, Medtr4g088635, Medtr4g088640, Medtr4g088660, Medtr4g088665, Medtr4g088670, Medtr4g113080, Medtr7g058440, Medtr7g058460

MapMan bin: RNA biosynthesis > transcriptional regulation > transcriptional repression > LEUNIG-SEUSS repressor complex > component LUG/LUH
Identifier: 15.5.51.6.1
Parent bin: RNA biosynthesis > transcriptional regulation > transcriptional repression > LEUNIG-SEUSS repressor complex
